UDP-α-D-galacturonate biosynthesis II (from D-galacturonate)

Organism: Zea mays Ms71
Source: MaizeGDB_E2P2_Ms71 E2P2 pathway table (computationally predicted pathway/genome database)

Identifier: PWY-4
Synonyms: UDP-D-galacturonate biosynthesis (salvage pathway)
Pathway class: UDP-sugar Biosynthesis
Linked pathways: UDP-α-D-galacturonate -> homogalacturonan biosynthesis
Evidence in the reference record: experimental
References: PMID 14479162, 13752745, 14479161

Summary (from the reference record of this pathway):
General Information: Galacturonate (GalA) is a major sugar residue of plant pectic polysaccharides and a minor component of some plant arabinogalactan proteins (Darvill et al., 1980; Yates et al., 1996). GalA is also found in various cell-surface polysaccharides of different Gram negative bacteria (for review see [PMID 15563616]). The existence of GalA is not restricted to Gram-negative bacteria being present in the capsular polysaccharide of the Gram-positive human pathogen type-I Streptococcus pneumoniae, as well as in certain polysaccharides of the Cyanobacterium spp.. The synthesis of GalA-containing polymers requires UDP-α-D-galacturonate (UDP-GalA). The formation of UDP-D-GalA occurs via two routes: a) a salvage pathway leading to the formation of UDP-D-GalA from free galacturonate (this pathway), and b) a de novo synthesis route involving the epimerisation of UDP-D-glucuronate by a UDP-D-glucuronate 4-epimerase (UDP-α-D-galacturonate biosynthesis I (from UDP-D-glucuronate)). In plants, the primary role of the sugar salvage pathways is presumed to be in the recycling of sugars derived from the turnover of macromolecules such as polysaccharides, galactolipids and proteoglycans, which have sugar components. Key Notes on the Enzymes: The galacturonokinase and UDP-D-galacturonate pyrophosphorylase activities characterizing this pathway have been found in plants from extracts of Phaseolus aureus; unfortunately, further enzymatic characterization is not available at this time.

Reactions in order:
1. aldehydo-D-galacturonate <=> D-galactopyranuronate (RXN-14753; spontaneous)
2. D-galactopyranuronate + ATP => H+ + α-D-galacturonate 1-phosphate + ADP (EC 2.7.1.44; GALACTURONOKINASE-RXN)
   enzyme: galacturonokinase, encoded by Zm00035ab073100
3. H+ + α-D-galacturonate 1-phosphate + UTP => UDP-α-D-galacturonate + diphosphate (RXN-3)
   no enzyme is linked to this step in the database

Genes (1): Zm00035ab073100
